Organism: Takifugu bimaculatus. Proteins placed by automatic annotation (unreviewed entries).

Member: protein xylosyltransferase (EC 2.4.2.26). Genes: fugu_008232 (A0A4Z2B0W8), fugu_014913 (A0A4Z2BXX9), fugu_015253 (A0A4Z2BYT7)
  L-seryl-[protein] + UDP-alpha-D-xylose = 3-O-(beta-D-xylosyl)-L-seryl-[protein] + UDP + H(+) [RHEA:50192]

Pathway: chondroitin sulfate biosynthesis (glycan metabolism) in Takifugu bimaculatus.
